Gut microbiome atlas model msp_0987: Reactions with no subsystem (part 3 of 3)
Organism: unclassified Bacteroidales (metagenomic species pangenome msp_0987)
445 reactions.

301. (5-Glutamyl)-peptide:amino-acid 5-glutamyltransferase (rxn06817), EC 2.3.2.2
   H+ + Se-Methylselenocysteine + (5-L-Glutamyl)-peptide ⇌ 5-L-Glutamyl-Se-methylselenocysteine + Peptide  (cytosol)

302. Aminoacyl-tRNA aminoacylhydrolase (rxn06624), EC 3.1.1.29
   H2O + N-Substituted aminoacyl-tRNA → H+ + tRNA + N-Substituted amino acid  (cytosol)

303. Digalactosyl-diacylglycerol galactohydrolase (rxn06701), EC 3.2.1.22
   H2O + DGDG → Galactose + MGDG  (cytosol)

304. Biotin:apo-[acetyl-CoA:carbondioxide ligase (ADP-forming)] ligase (rxn06726), EC 6.3.4.15
   ATP + H+ + BIOT + Apo-[acetyl-CoA carboxylase] → PPi + AMP + Holo-[acetyl-CoA carboxylase]  (cytosol)

305. D-Galactosyl-N-acetyl-D-galactosaminyl-(N-acetylneuraminyl)-D- (rxn06751), EC 3.2.1.23
   H2O + GM1 → Galactose + GM2  (cytosol)

306. Formate acetyltransferase-glycine (rxn06768), EC 1.97.1.4
   S-Adenosyl-L-methionine + Dihydroflavodoxin + [Formate C-acetyltransferase]-glycine ⇌ L-Methionine + 5'-Deoxyadenosine + Flavodoxin semiquinone + [Formate C-acetyltransferase]-glycin-2-yl radical  (cytosol)

307. L-methionine:thioredoxin-disulfide S-oxidoreductase [L-methionine (rxn07439), EC 1.8.4.14
   H2O + L-Methionine + trdox ⇌ trdrd + L-Methionine (R)-S-oxide  (cytosol)

308. cysteine synthase (Thiosulfate) (rxn05733), EC 4.2.99.8, 2.5.1.47, 2.5.1.49
   H2S2O3 + O-Acetyl-L-serine + trdrd → Acetate + Sulfite + L-Cysteine + trdox  (cytosol)

309. 2'-Deoxyribonucleoside triphosphate:oxydized-thioredoxin (rxn06648), EC 1.17.4.2
   Ribonucleoside triphosphate + trdrd → H2O + 2'-Deoxyribonucleoside triphosphate + trdox  (cytosol)

310. Cyanoglycoside glucohydrolase (rxn06823), EC 3.2.1.21
   H2O + Cyanoglycoside → D-Glucose + Cyanohydrin  (cytosol)

311. Spermidine:eIF5A-lysine 4-aminobutyltransferase (rxn06900), EC 2.5.1.46
   Spermidine + [enzyme]-lysine ⇌ H+ + 1,3-Propanediamine + [eIF5A-precursor]-deoxyhypusine  (cytosol)

312. rxn07310, EC 2.5.1.46
   [enzyme]-lysine + Dehydrospermidine ⇌ 1,3-Propanediamine + N-(4-Aminobutylidene)-[enzyme]-lysine  (cytosol)

313. rxn07309, EC 2.5.1.46
   NADH + H+ + N-(4-Aminobutylidene)-[enzyme]-lysine → NAD + [eIF5A-precursor]-deoxyhypusine  (cytosol)

314. Formyl-L-methionyl peptide amidohydrolase (rxn06947), EC 3.5.1.88
   H2O + Formyl-L-methionyl peptide ⇌ Formate + H+ + Methionyl peptide  (cytosol)

315. rxn07056, EC 3.5.1.1, 3.5.1.2, 3.5.1.3, 3.5.1.4, 3.5.1.5, 3.5.1.6, 3.5.1.12, 3.5.1.19, 3.5.1.20, 3.5.1.29, 3.5.1.30, 3.5.1.35, 3.5.1.38, 3.5.1.42, 3.5.1.43, 3.5.1.44
   H2O + Amide → NH3 + Carboxylic acid  (cytosol)

316. rxn07059, EC 3.5.3.5, 3.5.3.6, 3.5.3.9, 3.5.3.12, 3.5.3.13
   NH3 + Amide → H2O + H+ + Amidines  (cytosol)

317. FAD AMP-lyase (cyclic-FMN-forming) (rxn07452), EC 4.6.1.15
   AMP + Riboflavin cyclic-4',5'-phosphate → FAD  (cytosol)

318. protein N6-(octanoyl)lysine:sulfur sulfurtransferase (rxn07581), EC 2.8.1.8
   2 S-Adenosyl-L-methionine + 2 H2S + Protein N6-(octanoyl)lysine → 2 L-Methionine + 2 5'-Deoxyadenosine + Protein N6-(lipoyl)lysine  (cytosol)

319. 3-oxoacyl-[acyl-carrier-protein] reductase (n-C4:0) (rxn07994), EC 1.1.1.100
   NADPH + H+ + Acetoacetyl-ACP → NADP + (R)-3-Hydroxyacyl-[acyl-carrier protein]  (cytosol)

320. 3-oxoacyl-[acyl-carrier-protein] synthase (n-C12:1) (rxn07997), EC 2.3.1.41
   H+ + Malonyl-acyl-carrierprotein- + cis-dec-3-enoyl-[acyl-carrier protein] → CO2 + ACP + 3-oxo-cis-dodec-5-enoyl-[acyl-carrier protein]  (cytosol)

321. 3-oxoacyl-[acyl-carrier-protein] reductase (n-C12:1) (rxn07987), EC 1.1.1.100
   NADPH + H+ + 3-oxo-cis-dodec-5-enoyl-[acyl-carrier protein] → NADP + (R)-3-hydroxy-cis-dodec-5-enoyl-[acyl-carrier protein]  (cytosol)

322. 3-oxoacyl-[acyl-carrier-protein] synthase (n-C18:0) (rxn08001), EC 2.3.1.41
   H+ + Malonyl-acyl-carrierprotein- + Palmitoyl-ACP → CO2 + ACP + 3-Oxooctadecanoyl-[acyl-carrier protein]  (cytosol)

323. 3-oxoacyl-[acyl-carrier-protein] reductase (n-C18:0) (rxn07992), EC 1.1.1.100
   NADPH + H+ + 3-Oxooctadecanoyl-[acyl-carrier protein] → NADP + R-3-Hydroxyoctadecanoyl-acyl-carrierprotein-  (cytosol)

324. enoyl-[acyl-carrier-protein] reductase (NADH) (n-C12:1) (rxn08386), EC 1.3.1.9
   NADH + H+ + trans-3-cis-5-dodecenoyl-[acyl-carrier protein] → NAD + cis-dodec-5-enoyl-[acyl-carrier protein]  (cytosol)

325. 3-oxoacyl-[acyl-carrier-protein] synthase (n-C14:1) (rxn07998), EC 2.3.1.41
   H+ + Malonyl-acyl-carrierprotein- + cis-dodec-5-enoyl-[acyl-carrier protein] → CO2 + ACP + 3-oxo-cis-myristol-7-eoyl-[acyl-carrier protein]  (cytosol)

326. 3-oxoacyl-[acyl-carrier-protein] reductase (n-C14:1) (rxn07989), EC 1.1.1.100
   NADPH + H+ + 3-oxo-cis-myristol-7-eoyl-[acyl-carrier protein] → NADP + (R)-3-hydroxy-cis-myristol-7-eoyl-[acyl-carrier protein]  (cytosol)

327. enoyl-[acyl-carrier-protein] reductase (NADPH) (n-C12:1) (rxn08387), EC 1.3.1.10
   NADPH + H+ + trans-3-cis-5-dodecenoyl-[acyl-carrier protein] → NADP + cis-dodec-5-enoyl-[acyl-carrier protein]  (cytosol)

328. enoyl-[acyl-carrier-protein] reductase (NADH) (n-C14:1) (rxn08390), EC 1.3.1.9
   NADH + H+ + trans-3-cis-7-myristoleoyl-[acyl-carrier protein] → NAD + Tetradecenoyl-ACP  (cytosol)

329. 3-oxoacyl-[acyl-carrier-protein] synthase (n-C16:1) (rxn08000), EC 2.3.1.41
   H+ + Malonyl-acyl-carrierprotein- + Tetradecenoyl-ACP → CO2 + ACP + 3-oxo-cis-palm-9-eoyl-[acyl-carrier protein]  (cytosol)

330. 3-oxoacyl-[acyl-carrier-protein] reductase (n-C16:1) (rxn07991), EC 1.1.1.100
   NADPH + H+ + 3-oxo-cis-palm-9-eoyl-[acyl-carrier protein] → NADP + (R)-3-hydroxy-cis-palm-9-eoyl-[acyl-carrier protein]  (cytosol)

331. fatty-acyl-ACP hydrolase (rxn08435), EC 3.1.2.14
   H2O + Tetradecenoyl-ACP → H+ + ACP + tetradecenoate  (cytosol)

332. enoyl-[acyl-carrier-protein] reductase (NADPH) (n-C14:1) (rxn08391), EC 1.3.1.10
   NADPH + H+ + trans-3-cis-7-myristoleoyl-[acyl-carrier protein] → NADP + Tetradecenoyl-ACP  (cytosol)

333. enoyl-[acyl-carrier-protein] reductase (NADH) (n-C16:1) (rxn08394), EC 1.3.1.9
   NADH + H+ + trans-3-cis-9-palmitoleoyl-[acyl-carrier protein] → NAD + Hexadecenoyl-ACP  (cytosol)

334. 3-oxoacyl-[acyl-carrier-protein] synthase (n-C18:1) (rxn08002), EC 2.3.1.41
   H+ + Malonyl-acyl-carrierprotein- + Hexadecenoyl-ACP → CO2 + ACP + 3-oxo-cis-vacc-11-enoyl-[acyl-carrier protein]  (cytosol)

335. 3-oxoacyl-[acyl-carrier-protein] reductase (n-C18:1) (rxn07993), EC 1.1.1.100
   NADPH + H+ + 3-oxo-cis-vacc-11-enoyl-[acyl-carrier protein] → NADP + (R)-3-hydroxy-cis-vacc-11-enoyl-[acyl-carrier protein]  (cytosol)

336. fatty-acyl-ACP hydrolase (rxn08437), EC 3.1.2.14
   H2O + Hexadecenoyl-ACP → H+ + ACP + hexadecenoate  (cytosol)

337. enoyl-[acyl-carrier-protein] reductase (NADPH) (n-C16:1) (rxn08395), EC 1.3.1.10
   NADPH + H+ + trans-3-cis-9-palmitoleoyl-[acyl-carrier protein] → NADP + Hexadecenoyl-ACP  (cytosol)

338. enoyl-[acyl-carrier-protein] reductase (NADH) (n-C18:0) (rxn08396), EC 1.3.1.9
   NADH + H+ + trans-octadec-2-enoyl-[acyl-carrier protein] → NAD + Octadecanoyl-ACP  (cytosol)

339. enoyl-[acyl-carrier-protein] reductase (NADPH) (n-C18:0) (rxn08397), EC 1.3.1.10
   NADPH + H+ + trans-octadec-2-enoyl-[acyl-carrier protein] → NADP + Octadecanoyl-ACP  (cytosol)

340. enoyl-[acyl-carrier-protein] reductase (NADH) (n-C18:1) (rxn08398), EC 1.3.1.9
   NADH + H+ + trans-3-cis-11-vacceoyl-[acyl-carrier protein] → NAD + Octadecenoyl-ACP  (cytosol)

341. fatty-acyl-ACP hydrolase (rxn09455), EC 3.1.2.14
   H2O + Octadecenoyl-ACP → H+ + ACP + octadecenoate  (cytosol)

342. enoyl-[acyl-carrier-protein] reductase (NADPH) (n-C18:1) (rxn08399), EC 1.3.1.10
   NADPH + H+ + trans-3-cis-11-vacceoyl-[acyl-carrier protein] → NADP + Octadecenoyl-ACP  (cytosol)

343. 3-hydroxyacyl-CoA dehydratase (3-hydroxyoctadecanoyl-CoA) (rxn08413), EC 4.2.1.17
   H2O + (2E)-Octadecenoyl-CoA → (S)-3-Hydroxyoctadecanoyl-CoA  (cytosol)

344. fatty-acid-CoA ligase (decanoate transport via vectoral Co-A coupling) (rxn08448), EC 6.2.1.3
   ATP + CoA + H+ + Decanoate → PPi + AMP + Decanoyl-CoA  (cytosol)

345. fatty-acid-CoA ligase (hexanoate transport via vectoral Co-A coupling) (rxn08456), EC 6.2.1.3
   ATP + CoA + H+ + Hexanoate → PPi + AMP + Hexanoyl-CoA  (cytosol)

346. fatty-acid-CoA ligase (octanoate transport via vectoral Co-A coupling) (rxn08457), EC 6.2.1.3
   ATP + CoA + H+ + octanoate → PPi + AMP + Octanoyl-CoA  (cytosol)

347. Glycerophosphodiester phosphodiesterase (Glycerophosphoserine) (rxn08668), EC 3.1.4.46
   H2O + Glycerophosphoserine → L-Serine + Glycerol-3-phosphate  (cytosol)

348. Lysophospholipase L1 (2-acylglycerophosphoethanolamine, n-C12:0) (periplasm) (rxn08803), EC 3.1.1.5
   H2O + 1-Acyl-sn-glycero-3-phosphoethanolamine dodecanoyl → H+ + Glycerophosphoethanolamine + ddca  (cytosol)

349. Lysophospholipase L1 (2-acylglycerophosphoethanolamine, n-C14:0) (periplasm) (rxn08804), EC 3.1.1.5
   H2O + 1-Acyl-sn-glycero-3-phosphoethanolamine tetradecanoyl → H+ + Glycerophosphoethanolamine + Myristic acid  (cytosol)

350. Lysophospholipase L1 (2-acylglycerophosphoethanolamine, n-C14:1) (periplasm) (rxn08805), EC 3.1.1.5
   H2O + 1-Acyl-sn-glycero-3-phosphoethanolamine tetradec-7-enoyl → H+ + Glycerophosphoethanolamine + tetradecenoate  (cytosol)

351. Lysophospholipase L1 (2-acylglycerophosphoethanolamine, n-C16:0) (periplasm) (rxn08806), EC 3.1.1.5
   H2O + 1-Acyl-sn-glycero-3-phosphoethanolamine hexadecanoyl → H+ + Palmitate + Glycerophosphoethanolamine  (cytosol)

352. Lysophospholipase L1 (2-acylglycerophosphoethanolamine, n-C16:1) (periplasm) (rxn08807), EC 3.1.1.5
   H2O + 1-Acyl-sn-glycero-3-phosphoethanolamine hexadec-9-enoyl → H+ + Glycerophosphoethanolamine + hexadecenoate  (cytosol)

353. Lysophospholipase L1 (2-acylglycerophosphoethanolamine, n-C18:0) (periplasm) (rxn08808), EC 3.1.1.5
   H2O + H+ + L-2-Lysophosphatidylethanolamine → Glycerophosphoethanolamine + ocdca  (cytosol)

354. Lysophospholipase L1 (2-acylglycerophosphoethanolamine, n-C18:1) (periplasm) (rxn08809), EC 3.1.1.5
   H2O + L-2-Lysophosphatidylethanolamine → H+ + Glycerophosphoethanolamine + octadecenoate  (cytosol)

355. Lysophospholipase L1 (2-acylglycerophosphoglycerol, n-C12:0) (periplasm) (rxn08810), EC 3.1.1.5
   H2O + 1-Acyl-sn-glycero-3-phosphoglycerol dodecanoyl → H+ + ddca + Glycerophosphoglycerol  (cytosol)

356. Glycerophosphodiester phosphodiesterase (Glycerophosphoglycerol) (rxn08669), EC 3.1.4.46
   H2O + Glycerophosphoglycerol → Glycerol-3-phosphate + Glycerol  (cytosol)

357. Lysophospholipase L1 (2-acylglycerophosphoglycerol, n-C14:0) (periplasm) (rxn08811), EC 3.1.1.5
   H2O + 1-Acyl-sn-glycero-3-phosphoglycerol tetradecanoyl → H+ + Glycerophosphoglycerol + Myristic acid  (cytosol)

358. Lysophospholipase L1 (2-acylglycerophosphoglycerol, n-C14:1) (periplasm) (rxn08812), EC 3.1.1.5
   H2O + 1-Acyl-sn-glycero-3-phosphoglycerol tetradec-7-enoyl → H+ + Glycerophosphoglycerol + tetradecenoate  (cytosol)

359. Lysophospholipase L1 (2-acylglycerophosphoglycerol, n-C16:0) (periplasm) (rxn08813), EC 3.1.1.5
   H2O + 1-Acyl-sn-glycero-3-phosphoglycerol hexadecanoyl → H+ + Palmitate + Glycerophosphoglycerol  (cytosol)

360. Lysophospholipase L1 (2-acylglycerophosphoglycerol, n-C16:1) (periplasm) (rxn08814), EC 3.1.1.5
   H2O + 1-Acyl-sn-glycero-3-phosphoglycerol hexadec-9-enoyl → H+ + Glycerophosphoglycerol + hexadecenoate  (cytosol)

361. Lysophospholipase L1 (2-acylglycerophosphoglycerol, n-C18:0) (periplasm) (rxn08815), EC 3.1.1.5
   H2O + 1-Acyl-sn-glycero-3-phosphoglycerol octadecanoyl → H+ + ocdca + Glycerophosphoglycerol  (cytosol)

362. Lysophospholipase L1 (2-acylglycerophosphoglycerol, n-C18:1) (periplasm) (rxn08816), EC 3.1.1.5
   H2O + 1-Acyl-sn-glycero-3-phosphoglycerol octadec-11-enoyl → H+ + Glycerophosphoglycerol + octadecenoate  (cytosol)

363. Lysophospholipase L2 (2-acylglycerophosphotidate, n-C12:0) (rxn08817), EC 3.1.1.5
   H2O + 2-dodecanoyl-sn-glycerol 3-phosphate → H+ + Glycerol-3-phosphate + ddca  (cytosol)

364. Lysophospholipase L2 (2-acylglycerophosphotidate, n-C14:0) (rxn08818), EC 3.1.1.5
   H2O + 2-tetradecanoyl-sn-glycerol 3-phosphate → H+ + Glycerol-3-phosphate + Myristic acid  (cytosol)

365. Lysophospholipase L2 (2-acylglycerophosphotidate, n-C14:1) (rxn08819), EC 3.1.1.5
   H2O + 2-tetradec-7-enoyl-sn-glycerol 3-phosphate → H+ + Glycerol-3-phosphate + tetradecenoate  (cytosol)

366. Lysophospholipase L2 (2-acylglycerophosphotidate, n-C16:0) (rxn08820), EC 3.1.1.5
   H2O + 2-hexadecanoyl-sn-glycerol 3-phosphate → H+ + Glycerol-3-phosphate + Palmitate  (cytosol)

367. Lysophospholipase L2 (2-acylglycerophosphotidate, n-C16:1) (rxn08821), EC 3.1.1.5
   H2O + 2-hexadec-9-enoyl-sn-glycerol 3-phosphate → H+ + Glycerol-3-phosphate + hexadecenoate  (cytosol)

368. Lysophospholipase L2 (2-acylglycerophosphotidate, n-C18:0) (rxn08822), EC 3.1.1.5
   H2O + 2-octadecanoyl-sn-glycerol 3-phosphate → H+ + Glycerol-3-phosphate + ocdca  (cytosol)

369. Lysophospholipase L2 (2-acylglycerophosphotidate, n-C18:1) (rxn08823), EC 3.1.1.5
   H2O + 2-octadec-11-enoyl-sn-glycerol 3-phosphate → H+ + Glycerol-3-phosphate + octadecenoate  (cytosol)

370. Lysophospholipase L2 (2-acylglycerophosphoethanolamine, n-C12:0) (rxn08838), EC 3.1.1.5
   H2O + 2-Acyl-sn-glycero-3-phosphoethanolamine dodecanoyl → H+ + Glycerophosphoethanolamine + ddca  (cytosol)

371. Lysophospholipase L2 (2-acylglycerophosphoethanolamine, n-C14:0) (rxn08839), EC 3.1.1.5
   H2O + 2-Acyl-sn-glycero-3-phosphoethanolamine tetradecanoyl → H+ + Glycerophosphoethanolamine + Myristic acid  (cytosol)

372. Lysophospholipase L2 (2-acylglycerophosphoethanolamine, n-C14:1) (rxn08840), EC 3.1.1.5
   H2O + 2-Acyl-sn-glycero-3-phosphoethanolamine tetradec-7-enoyl → H+ + Glycerophosphoethanolamine + tetradecenoate  (cytosol)

373. Lysophospholipase L2 (2-acylglycerophosphoethanolamine, n-C16:0) (rxn08841), EC 3.1.1.5
   H2O + 2-Acyl-sn-glycero-3-phosphoethanolamine (n-C16:0) → H+ + Palmitate + Glycerophosphoethanolamine  (cytosol)

374. Lysophospholipase L2 (2-acylglycerophosphoethanolamine, n-C16:1) (rxn08842), EC 3.1.1.5
   H2O + 2-Acyl-sn-glycero-3-phosphoethanolamine hexadec-9-enoyl → H+ + Glycerophosphoethanolamine + hexadecenoate  (cytosol)

375. Lysophospholipase L2 (2-acylglycerophosphoethanolamine, n-C18:0) (rxn08843), EC 3.1.1.5
   H2O + 2-Acyl-sn-glycero-3-phosphoethanolamine (n-C18:0) → H+ + Glycerophosphoethanolamine + ocdca  (cytosol)

376. Lysophospholipase L2 (2-acylglycerophosphoethanolamine, n-C18:1) (rxn08844), EC 3.1.1.5
   H2O + 2-Acyl-sn-glycero-3-phosphoethanolamine octadec-11-enoyl → H+ + Glycerophosphoethanolamine + octadecenoate  (cytosol)

377. Lysophospholipase L2 (2-acylglycerophosphoglycerol, n-C12:0) (rxn08845), EC 3.1.1.5
   H2O + 2-Acyl-sn-glycero-3-phosphoglycerol dodecanoyl → H+ + ddca + Glycerophosphoglycerol  (cytosol)

378. Lysophospholipase L2 (2-acylglycerophosphoglycerol, n-C14:0) (rxn08846), EC 3.1.1.5
   H2O + 2-Acyl-sn-glycero-3-phosphoglycerol tetradecanoyl → H+ + Glycerophosphoglycerol + Myristic acid  (cytosol)

379. Lysophospholipase L2 (2-acylglycerophosphoglycerol, n-C14:1) (rxn08847), EC 3.1.1.5
   H2O + 2-Acyl-sn-glycero-3-phosphoglycerol tetradec-7-enoyl → H+ + Glycerophosphoglycerol + tetradecenoate  (cytosol)

380. Lysophospholipase L2 (2-acylglycerophosphoglycerol, n-C16:0) (rxn08848), EC 3.1.1.5
   H2O + 2-Acyl-sn-glycero-3-phosphoglycerol hexadecanoyl → H+ + Palmitate + Glycerophosphoglycerol  (cytosol)

381. Lysophospholipase L2 (2-acylglycerophosphoglycerol, n-C16:1) (rxn08849), EC 3.1.1.5
   H2O + 2-Acyl-sn-glycero-3-phosphoglycerol hexadec-9-enoyl → H+ + Glycerophosphoglycerol + hexadecenoate  (cytosol)

382. Lysophospholipase L2 (2-acylglycerophosphoglycerol, n-C18:0) (rxn08850), EC 3.1.1.5
   H2O + 2-Acyl-sn-glycero-3-phosphoglycerol octadecanoyl → H+ + ocdca + Glycerophosphoglycerol  (cytosol)

383. Lysophospholipase L2 (2-acylglycerophosphoglycerol, n-C18:1) (rxn08851), EC 3.1.1.5
   H2O + 2-Acyl-sn-glycero-3-phosphoglycerol octadec-11-enoyl → H+ + Glycerophosphoglycerol + octadecenoate  (cytosol)

384. Lysyl-tRNA synthetase (rxn08857), EC 6.1.1.6
   ATP + L-Lysine + H+ + tRNA(Lys) → PPi + AMP + L-Lysine-tRNA (Lys)  (cytosol)

385. murein L,D-carboxypeptidase (murein5px4p) (periplasm) (rxn08926), EC 3.4.17.13
   H2O + two disacharide linked murein units, pentapeptide crosslinked tetrapeptide (A2pm->D-ala) (middle of chain) ⇌ Ala-Ala + two disacharide linked murein units, tripeptide crosslinked tetrapeptide (A2pm->D-ala) (middle of chain)  (cytosol)

386. murein L,D-carboxypeptidase (murein5p5p) (periplasm) (rxn08928), EC 3.4.17.13
   H2O + two linked disacharide pentapeptide murein units (uncrosslinked, middle of chain) ⇌ Ala-Ala + two linked disacharide pentapeptide and tripeptide murein units (uncrosslinked, middle of chain)  (cytosol)

387. murein L,D-carboxypeptidase (murein5px3p) (periplasm) (rxn08930), EC 3.4.17.13
   H2O + two disacharide linked murein units, pentapeptide corsslinked tripeptide (A2pm->A2pm) (middle of chain) ⇌ Ala-Ala + two disacharide linked murein units, tripeptide crosslinked tripeptide (A2pm->A2pm) (middle of chain)  (cytosol)

388. 5'-nucleotidase (dIMP) (rxn09010), EC 3.1.3.5
   H2O + dIMP → Phosphate + H+ + Deoxyinosine  (cytosol)

389. nucleoside-triphosphatase (dITP) (rxn09011), EC 3.6.1.15
   H2O + dITP → Phosphate + H+ + dIDP  (cytosol)

390. nucleoside-triphosphatase (XTP) (rxn09012), EC 3.6.1.15
   H2O + XTP → Phosphate + H+ + XDP  (cytosol)

391. polyphosphate kinase (rxn09176), EC 2.7.4.1
   ATP + Phosphate + H+ ⇌ ADP + PPi  (cytosol)

392. UDP-N-acetyl-D-galactosamine pyrophosphohydrolase (periplasm) (rxn09340), EC 3.6.1.45
   H2O + UDP-N-acetyl-D-galactosamine → UMP + N-Acetyl-D-galactosamine 1-phosphate  (cytosol)

393. UDP-N-acetyl-D-glucosamine pyrophosphohydrolase (periplasm) (rxn09341), EC 3.6.1.45
   H2O + UDP-N-acetylglucosamine → UMP + N-Acetyl-D-glucosamine1-phosphate  (cytosol)

394. UDPgalactose pyrophosphohydrolase (rxn09348), EC 3.6.1.45
   H2O + UDP-galactose → UMP + D-Galactose 1-phosphate  (cytosol)

395. UDP-D-glucuronate pyrophosphohydrolase (periplasm) (rxn09355), EC 3.6.1.45
   H2O + UDPglucuronate → UMP + D-Glucuronate 1-phosphate  (cytosol)

396. L-sorbitol dehydrogenase (L-sorbose-producing) (rxn09395), EC 1.1.1.14
   NADH + H+ + L-Sorbose → NAD + D-Gulitol  (cytosol)

397. 1,4-alpha-glucan branching enzyme (rxn09399), EC 2.4.1.18
   Amylose ⇌ Glycogen  (cytosol)

398. cpd00155 phosphorylase (rxn05740), EC 2.4.1.1
   Phosphate + H+ + Glycogen ⇌ Glucose-1-phosphate + glycogen(n-1)  (cytosol)

399. glycogen phosphorylase (rxn10363), EC 2.4.1.1
   Phosphate + H+ + branching glycogen ⇌ Glucose-1-phosphate + glycogen(n-1)branch  (cytosol)

400. glycogen synthase (ADPGlc) (rxn08615), EC 2.4.1.21
   ADPglucose + glycogen(n-1) ⇌ ADP + Glycogen  (cytosol)

401. 1,4-alpha-glucan branching enzyme (glycogen -> bglycogen) (rxn08605), EC 2.4.1.18
   Glycogen ⇌ branching glycogen  (cytosol)

402. glycogen synthase (UDPGlc) (rxn09398), EC 2.4.1.11
   UDP-glucose + glycogen(n-1) ⇌ UDP + Glycogen  (cytosol)

403. fatty-acid--CoA ligase (n-C26:0), peroxisomal (rxn09445), EC 6.2.1.3
   ATP + CoA + H+ + hexacosanoate → PPi + AMP + Hexacosanoyl-CoA  (cytosol)

404. fatty-acid--CoA ligase (n-C24:0), peroxisomal (rxn09446), EC 6.2.1.3
   ATP + CoA + H+ + tetracosanoate → PPi + AMP + Lignoceroyl-CoA  (cytosol)

405. fatty-acyl-ACP hydrolase (rxn09454), EC 3.1.2.14
   H2O + Octadecynoyl-ACP → H+ + ACP + octadecynoate  (cytosol)

406. fatty-acid--CoA ligase (octadecynoate) (rxn09447), EC 6.2.1.3
   ATP + CoA + H+ + octadecynoate → PPi + AMP + Octadecynoyl-CoA  (cytosol)

407. 3-hydroxyacyl-CoA dehydratase (3-hydroxyhexacosyl-CoA), peroxisomal (rxn09473), EC 4.2.1.17
   H2O + trans-Hexacos-2-enoyl-CoA ⇌ (S)-3-Hydroxyhexacosyl-CoA  (cytosol)

408. nucleoside-triphosphatase (dGTP) (rxn09516), EC 3.6.1.15
   H2O + dGTP → Phosphate + H+ + dGDP  (cytosol)

409. 4-amino-5-hydroxymethyl-2-methylpyrimidine synthetase (rxn09633)
   AIR → Phosphate + Glycolaldehyde + Toxopyrimidine  (cytosol)

410. alpha-amylase (rxn09952), EC 3.2.1.1
   Starch ⇌ Dextrin  (cytosol)

411. alpha-N-arabinofuranosidase (rxn09988), EC 3.2.1.55
   2 H2O + Arabinan ⇌ 3 L-Arabinose  (cytosol)

412. xylan 1,4-beta-xylosidase (rxn09995), EC 3.2.1.37
   H2O + 1,4-beta-D-Xylan ⇌ Xylose  (cytosol)

413. dCMP deaminase (CMP) (rxn10054), EC 3.5.4.12
   H2O + CMP + H+ → NH3 + UMP  (cytosol)

414. NAD kinase (GTP) (rxn10056), EC 2.7.1.23
   NAD + GTP → NADP + GDP  (cytosol)

415. NAD kinase (dGTP) (rxn10058), EC 2.7.1.23
   NAD + dGTP → NADP + dGDP  (cytosol)

416. NAD kinase (dTTP) (rxn10060), EC 2.7.1.23
   NAD + TTP → NADP + dTDP  (cytosol)

417. cob(I)alamin adenosyltransferase (rxn10091), EC 2.5.1.17
   H2O + ATP + Cbl ⇌ Phosphate + PPi + Calomide  (cytosol)

418. CDP-glycerol:poly(glycerophosphate) glycerophosphotransferase (rxn10192), EC 2.7.8.12
   45 CDPglycerol + N-Acetyl-beta-D-mannosaminyl-1,4-N-acetyl-D- glucosaminyldiphosphoundecaprenol → 45 CMP + Prenol-45n teichoic acid  (cytosol)

419. isoheptadecanoyl-phosphatidylserine decarboxylase (rxn10232), EC 4.1.1.65
   CO2 + Diisoheptadecanoylphosphatidylethanolamine → 2 H+ + Diisoheptadecanoylphosphatidylserine  (cytosol)

420. anteisoheptadecanoyl-phosphatidylserine decarboxylase (rxn10233), EC 4.1.1.65
   CO2 + Dianteisoheptadecanoylphosphatidylethanolamine → 2 H+ + Dianteisoheptadecanoylphosphatidylserine  (cytosol)

421. isotetradecanoyl-phosphatidylserine decarboxylase (rxn10234), EC 4.1.1.65
   CO2 + Diisotetradecanoylphosphatidylethanolamine → 2 H+ + Diisotetradecanoylphosphatidylserine  (cytosol)

422. isopentadecanoyl-phosphatidylserine decarboxylase (rxn10235), EC 4.1.1.65
   CO2 + Diisopentadecanoylphosphatidylethanolamine → 2 H+ + Diisopentadecanoylphosphatidylserine  (cytosol)

423. anteisopentadecanoyl-phosphatidylserine decarboxylase (rxn10236), EC 4.1.1.65
   CO2 + Dianteisopentadecanoylphosphatidylethanolamine → 2 H+ + Dianteisopentadecanoylphosphatidylserine  (cytosol)

424. isohexadecanoyl-phosphatidylserine decarboxylase (rxn10237), EC 4.1.1.65
   CO2 + Diisohexadecanoylphosphatidylethanolamine → 2 H+ + Diisohexadecanoylphosphatidylserine  (cytosol)

425. palmitoyl-lipoteichoic acid synthesis (n=24), linked, unsubstituted (rxn10289), EC 2.7.8.12
   24 CDPglycerol + Diglucosyl-1,2 dipalmitoylglycerol → 24 CMP + Palmitoyllipoteichoic acid (n=24), linked, unsubstituted  (cytosol)

426. myristoyl-lipoteichoic acid synthesis (n=24), linked, unsubstituted (rxn10290), EC 2.7.8.12
   24 CDPglycerol + Diglucosyl-1,2 dimyristoylglycerol → 24 CMP + Myristoyllipoteichoic acid (n=24), linked, unsubstituted  (cytosol)

427. stearoyl-lipoteichoic acid synthesis (n=24), linked, unsubstituted (rxn10291), EC 2.7.8.12
   24 CDPglycerol + Diglucosyl-1,2 distearoylglycerol → 24 CMP + Stearoyllipoteichoic acid (n=24), linked, unsubstituted  (cytosol)

428. isoheptadecanoyl-lipoteichoic acid synthesis (n=24), linked, unsubstituted (rxn10292), EC 2.7.8.12
   24 CDPglycerol + Diglucosyl-1,2 diisoheptadecanoylglycerol → 24 CMP + Isoheptadecanoyllipoteichoic acid (n=24), linked, unsubstituted  (cytosol)

429. anteisoheptadecanoyl-lipoteichoic acid synthesis (n=24), linked, unsubstituted (rxn10293), EC 2.7.8.12
   24 CDPglycerol + Diglucosyl-1,2 dianteisoheptadecanoylglycerol → 24 CMP + Anteisoheptadecanoyllipoteichoic acid (n=24), linked, unsubstituted  (cytosol)

430. isotetradecanoyl-lipoteichoic acid synthesis (n=24), linked, unsubstituted (rxn10294), EC 2.7.8.12
   24 CDPglycerol + Diglucosyl-1,2 diisotetradecanoylglycerol → 24 CMP + Isotetradecanoyllipoteichoic acid (n=24), linked, unsubstituted  (cytosol)

431. isopentadecanoyl-lipoteichoic acid synthesis (n=24), linked, unsubstituted (rxn10295), EC 2.7.8.12
   24 CDPglycerol + Diglucosyl-1,2 diisopentadecanoylglycerol → 24 CMP + Isopentadecanoyllipoteichoic acid (n=24), linked, unsubstituted  (cytosol)

432. anteisopentadecanoyl-lipoteichoic acid synthesis (n=24), linked, unsubstituted (rxn10296), EC 2.7.8.12
   24 CDPglycerol + Diglucosyl-1,2 dianteisopentadecanoylglycerol → 24 CMP + Anteisopentadecanoyllipoteichoic acid (n=24), linked, unsubstituted  (cytosol)

433. isohexadecanoyl-lipoteichoic acid synthesis (n=24), linked, unsubstituted (rxn10297), EC 2.7.8.12
   24 CDPglycerol + Diglucosyl-1,2 diisohexadecanoylglycerol → 24 CMP + Isohexadecanoyllipoteichoic acid (n=24), linked, unsubstituted  (cytosol)

434. S-Adenosyl-L-methionine:tRNA (guanine-N1-)-methyltransferase (rxn11548), EC 2.1.1.31
   S-Adenosyl-L-methionine + tRNA guanine → S-Adenosyl-homocysteine + H+ + tRNA containing N1-methylguanine  (cytosol)

435. S-Adenosyl-L-methionine:tRNA (guanine-N7-)-methyltransferase (rxn11550), EC 2.1.1.33
   S-Adenosyl-L-methionine + tRNA guanine → S-Adenosyl-homocysteine + tRNA containing N7-methylguanine  (cytosol)

436. S-Adenosyl-L-methionine:tRNA (guanosine-2'-O-)-methyltransferase (rxn11564), EC 2.1.1.34
   S-Adenosyl-L-methionine + tRNA guanine → S-Adenosyl-homocysteine + H+ + tRNA containing 2'-O-methylguanosine  (cytosol)

437. rxn11599, EC 3.5.2.6
   H2O + Penicillin G → H+ + Benzylpenicilloic acid  (cytosol)

438. 4-(phosphonooxy)threonine:NAD oxidoreductase (rxn11663), EC 1.1.1.262
   NAD + 4-(Phosphonooxy)-threonine ⇌ NADH + CO2 + 3-Amino-2-oxopropyl phosphate  (cytosol)

439. ferrochelatase (rxn12218)
   Fe2+ + Protoporphyrin ⇌ Heme + 2 H+  (cytosol)

440. adenine phosphoribosyltransferase (rxn12778), EC 2.4.2.7
   PPi + AICAR ⇌ PRPP + C04051  (cytosol)

441. 3-Hydroxybutyryl-CoA-hydratase (rxn13420)
   H2O + Crotonyl-CoA ⇌ 3-Hydroxybutyryl-CoA  (cytosol)

442. 3-Hydroxybutyryl-CoA-reductase (rxn13421)
   NAD + 3-Hydroxybutyryl-CoA ⇌ NADH + H+ + Acetoacetyl-CoA  (cytosol)

443. Peptidoglycan subunit synthesis (rxn13936)
   2 Undecaprenyl-diphospho-N-acetylmuramoyl--N-acetylglucosamine-L-ala-D-glu-meso-2-6-diaminopimeloyl-D-ala-D-ala → 2 H+ + 2 Bactoprenyl diphosphate + two linked disacharide pentapeptide murein units (uncrosslinked, middle of chain)  (cytosol)

444. ATP:N-acetyl-D-hexosamine 1-phosphotransferase (rxn14093), EC 2.7.1.162
   ATP + N-Acetyl-D-hexosamine ⇌ ADP + N-Acetyl-alpha-D-hexosamine 1-phosphate  (cytosol)

445. [enzyme]-S-sulfanylcysteine:tRNA-uridine sulfurtransferase(ATP-hydrolysing) (rxn14132), EC 2.8.1.4
   ATP + tRNA uridine + C15812 ⇌ PPi + AMP + C15811 + tRNA containing s2U  (cytosol)